# SM-AHNMD

Organism: Mus musculus
Source: Rat Genome Database disease ontology annotations
Evidence codes: ISO sequence orthology

Genes annotated directly (1):
- Asxl1 (ASXL transcriptional regulator 1): disease progression, ISO PMID:24465546

Identifier: DOID:4797
Synonyms: systemic mastocytosis with associated clonal haematological non-mast cell lineage disease; systemic mastocytosis with associated clonal, hematologic non-mast-cell lineage disease
Parent terms: is a systemic mastocytosis
